Organism: Leifsonia xyli subsp. xyli str. CTCB07. Proteins placed by automatic annotation (unreviewed entries).

Sub-pathway: D-alanine from L-alanine
Step 1 of 1: alanine racemase (EC 5.1.1.1). Genes: alr (Lxx19950, Q6AD34)
  L-alanine = D-alanine [RHEA:20249]

Pathway: D-alanine biosynthesis (amino-acid biosynthesis) in Leifsonia xyli subsp. xyli str. CTCB07.
